Phosphatidylethanolamine biosynthesis in Labilibaculum antarcticum

Class: Phospholipid metabolism. Proteins placed by automatic annotation (unreviewed entries).

Sub-pathway: phosphatidylethanolamine from CDP-diacylglycerol
Step 2 of 2: phosphatidylserine decarboxylase (EC 4.1.1.65). Genes: psd (ALGA_1200, A0A1Y1CGT0)
  a 1,2-diacyl-sn-glycero-3-phospho-L-serine + H(+) = a 1,2-diacyl-sn-glycero-3-phosphoethanolamine + CO2 [RHEA:20828]
